Organism: Nocardia aurantia. Proteins placed by automatic annotation (unreviewed entries).

Sub-pathway: (R)-pantoate from 3-methyl-2-oxobutanoate
Step 1 of 2: 3-methyl-2-oxobutanoate hydroxymethyltransferase (EC 2.1.2.11). Genes: panB (NRB56_12300, A0A7K0DIP7)
  (6R)-5,10-methylene-5,6,7,8-tetrahydrofolate + 3-methyl-2-oxobutanoate + H2O = 2-dehydropantoate + (6S)-5,6,7,8-tetrahydrofolate [RHEA:11824]
Step 2 of 2: 2-dehydropantoate 2-reductase (EC 1.1.1.169). Genes: NRB56_35590 (A0A7K0DQC1), NRB56_70510 (A0A7K0E221)
  (R)-pantoate + NADP(+) = 2-dehydropantoate + NADPH + H(+) [RHEA:16233]

Sub-pathway: beta-alanine from L-aspartate
Step 1 of 1: aspartate 1-decarboxylase (EC 4.1.1.11). Genes: panD (NRB56_00520, A0A7K0DIA5)
  L-aspartate + H(+) = beta-alanine + CO2 [RHEA:19497]

Sub-pathway: (R)-pantothenate from (R)-pantoate and beta-alanine
Step 1 of 1: pantoate--beta-alanine ligase (AMP-forming) (EC 6.3.2.1). Genes: panC (NRB56_00510, A0A7K0DFC7)
  (R)-pantoate + beta-alanine + ATP = (R)-pantothenate + AMP + diphosphate + H(+) [RHEA:10912]

Pathway: (R)-pantothenate biosynthesis (cofactor biosynthesis) in Nocardia aurantia.
